Organism: Clostridium thermopalmarium DSM 5974. Proteins placed by automatic annotation (unreviewed entries).

Sub-pathway: 2-hydroxy-3-oxobutyl phosphate from D-ribulose 5-phosphate
Step 1 of 1: 3,4-dihydroxy-2-butanone-4-phosphate synthase (EC 4.1.99.12); GTP cyclohydrolase II (EC 3.5.4.25). Genes: ribBA (CPAL_15770, A0A2T0ARF7)
  D-ribulose 5-phosphate = (2S)-2-hydroxy-3-oxobutyl phosphate + formate + H(+) [RHEA:18457]
  GTP + 4 H2O = 2,5-diamino-6-hydroxy-4-(5-phosphoribosylamino)-pyrimidine + formate + 2 phosphate + 3 H(+) [RHEA:23704]

Sub-pathway: 5-amino-6-(D-ribitylamino)uracil from GTP
Step 2 of 4: diaminohydroxyphosphoribosylaminopyrimidine deaminase (EC 3.5.4.26); 5-amino-6-(5-phosphoribosylamino)uracil reductase (EC 1.1.1.193). Genes: ribD (CPAL_15790, A0A2T0ARB0)
  2,5-diamino-6-hydroxy-4-(5-phosphoribosylamino)-pyrimidine + H2O + H(+) = 5-amino-6-(5-phospho-D-ribosylamino)uracil + NH4(+) [RHEA:21868]
  5-amino-6-(5-phospho-D-ribitylamino)uracil + NADP(+) = 5-amino-6-(5-phospho-D-ribosylamino)uracil + NADPH + H(+) [RHEA:17845]

Sub-pathway: riboflavin from 2-hydroxy-3-oxobutyl phosphate and 5-amino-6-(D-ribitylamino)uracil
Step 1 of 2: 6,7-dimethyl-8-ribityllumazine synthase (EC 2.5.1.78). Genes: ribH (CPAL_15760, A0A2T0ARE8)
  (2S)-2-hydroxy-3-oxobutyl phosphate + 5-amino-6-(D-ribitylamino)uracil = 6,7-dimethyl-8-(1-D-ribityl)lumazine + phosphate + 2 H2O + H(+) [RHEA:26152]

Pathway: riboflavin biosynthesis (cofactor biosynthesis) in Clostridium thermopalmarium DSM 5974.
